Organism: Eucalyptus grandis
Source: MapMan bin assignment (PLAZA 5.0)

Genes assigned to this bin (23):
- Eucgr.H01642
- Eucgr.H01643
- Eucgr.H01649
- Eucgr.H01926
- LOC104414597 (serine/threonine receptor-like kinase NFP)
- LOC104416624 (wall-associated receptor kinase-like 10)
- LOC104419780 (lysM domain receptor-like kinase 4)
- LOC104419781 (serine/threonine receptor-like kinase NFP)
- LOC104420613 (protein LYK2)
- LOC104421780 (PTI1-like tyrosine-protein kinase 1)
- LOC104423073 (lysM domain receptor-like kinase 3)
- LOC104435150 (lysM domain receptor-like kinase 3)
- LOC104435165 (chitin elicitor receptor kinase 1)
- LOC104435173 (lysM domain receptor-like kinase 3)
- LOC104435189 (chitin elicitor receptor kinase 1)
- LOC104435378 (protein LYK5)
- LOC104435382 (lysM domain receptor-like kinase 3)
- LOC104448721 (protein LYK5)
- LOC104450367 (protein LYK5)
- LOC104452150 (protein LYK5)
- LOC104454233 (lysM domain receptor-like kinase 3)
- LOC104456922 (putative wall-associated receptor kinase-like 16)
- LOC104457218 (lysM domain receptor-like kinase 4)

MapMan bin: Protein modification > phosphorylation > TKL protein kinase superfamily > protein kinase (LysM)
Identifier: 18.4.1.21
Parent bin: Protein modification > phosphorylation > TKL protein kinase superfamily
